A KEGG organism pathway
Organism: Streptomyces tirandamycinicus (Prokaryotes > Bacteria > Actinomycetota > Streptomyces)
Derived from the reference map by orthology, which does not show that the pathway is active here.

Reaction sequence 1:
1. L-Glutamate => L-Glutamyl-tRNA(Glu). tRNA(Glu) + L-Glutamate + ATP <=> L-Glutamyl-tRNA(Glu) + Diphosphate + AMP (R05578, EC 6.1.1.17). Catalysed by glutamyl-tRNA synthetase: DDW44_21950.
2. L-Glutamyl-tRNA(Glu) => (S)-4-Amino-5-oxopentanoate. L-Glutamyl-tRNA(Glu) + NADPH + H+ <=> (S)-4-Amino-5-oxopentanoate + tRNA(Glu) + NADP+ (R04109, EC 1.2.1.70). Catalysed by glutamyl-tRNA reductase: DDW44_17170.
3. (S)-4-Amino-5-oxopentanoate => 5-Aminolevulinate. 5-Aminolevulinate <=> (S)-4-Amino-5-oxopentanoate (R02272, EC 5.4.3.8). Catalysed by glutamate-1-semialdehyde 2,1-aminomutase: hemL (DDW44_17290).
4. 5-Aminolevulinate => Porphobilinogen. 2 5-Aminolevulinate <=> Porphobilinogen + 2 H2O (R00036, EC 4.2.1.24). Catalysed by porphobilinogen synthase: DDW44_17185.
5. Porphobilinogen => Hydroxymethylbilane. 4 Porphobilinogen + H2O <=> Hydroxymethylbilane + 4 Ammonia (R00084, EC 2.5.1.61). Catalysed by hydroxymethylbilane synthase: DDW44_17175.
6. Hydroxymethylbilane => Uroporphyrinogen III. Hydroxymethylbilane <=> Uroporphyrinogen III + H2O (R03165, EC 4.2.1.75). Catalysed by uroporphyrinogen-III synthase: DDW44_09795; uroporphyrinogen III methyltransferase / synthase: DDW44_17180.
7. Uroporphyrinogen III => Coproporphyrinogen III. Uroporphyrinogen III <=> Coproporphyrinogen III + 4 CO2 (R03197, EC 4.1.1.37). Catalysed by uroporphyrinogen decarboxylase: DDW44_24455.
8. Coproporphyrinogen III => Protoporphyrinogen IX. Coproporphyrinogen III + 2 S-Adenosyl-L-methionine <=> Protoporphyrinogen IX + 2 CO2 + 2 L-Methionine + 2 5'-Deoxyadenosine (R06895, EC 1.3.98.3). Catalysed by oxygen-independent coproporphyrinogen III oxidase: DDW44_27305.
9. Protoporphyrinogen IX => Protoporphyrin. Protoporphyrinogen IX + 3 Oxygen <=> Protoporphyrin + 3 Hydrogen peroxide (R03222, EC 1.3.3.4). Catalysed by protoporphyrinogen/coproporphyrinogen III oxidase: hemG (DDW44_24470).
10. Protoporphyrin => Heme. Protoporphyrin + Fe2+ <=> Heme + 2 H+ (R00310, EC 4.98.1.1). Catalysed by protoporphyrin/coproporphyrin ferrochelatase: DDW44_23580.

Reaction sequence 2:
1. L-Glutamyl-tRNA(Glu) => (S)-4-Amino-5-oxopentanoate. Reaction R04109 (DDW44_17170), as in step 2 of reaction sequence 1.
2. (S)-4-Amino-5-oxopentanoate => 5-Aminolevulinate. Reaction R02272 (hemL), as in step 3 of reaction sequence 1.
3. 5-Aminolevulinate => Porphobilinogen. Reaction R00036 (DDW44_17185), as in step 4 of reaction sequence 1.
4. Porphobilinogen => Hydroxymethylbilane. Reaction R00084 (DDW44_17175), as in step 5 of reaction sequence 1.
5. Hydroxymethylbilane => Uroporphyrinogen III. Reaction R03165 (DDW44_09795, DDW44_17180), as in step 6 of reaction sequence 1.
6. Uroporphyrinogen III => Coproporphyrinogen III. Reaction R03197 (DDW44_24455), as in step 7 of reaction sequence 1.
7. Coproporphyrinogen III => Coproporphyrin III. Coproporphyrinogen III + 3 Oxygen <=> Coproporphyrin III + 3 Hydrogen peroxide (R04178, EC 1.3.3.15). Catalysed by protoporphyrinogen/coproporphyrinogen III oxidase: hemG.
8. Coproporphyrin III => Fe-coproporphyrin III. Fe-coproporphyrin III + 2 H+ <=> Coproporphyrin III + Fe2+ (R11329, EC 4.99.1.9). Catalysed by protoporphyrin/coproporphyrin ferrochelatase: DDW44_23580.
9. Fe-coproporphyrin III => Heme. Fe-coproporphyrin III + 2 Hydrogen peroxide <=> Heme + 2 CO2 + 4 H2O (R11522, EC 1.3.98.5). Catalysed by hydrogen peroxide-dependent heme synthase: DDW44_24475.

Reaction sequence 3:
1. L-Glutamyl-tRNA(Glu) => (S)-4-Amino-5-oxopentanoate. Reaction R04109 (DDW44_17170), as in step 2 of reaction sequence 1.
2. (S)-4-Amino-5-oxopentanoate => 5-Aminolevulinate. Reaction R02272 (hemL), as in step 3 of reaction sequence 1.
3. 5-Aminolevulinate => Porphobilinogen. Reaction R00036 (DDW44_17185), as in step 4 of reaction sequence 1.
4. Porphobilinogen => Hydroxymethylbilane. Reaction R00084 (DDW44_17175), as in step 5 of reaction sequence 1.
5. Hydroxymethylbilane => Uroporphyrinogen III. Reaction R03165 (DDW44_09795, DDW44_17180), as in step 6 of reaction sequence 1.
6. Uroporphyrinogen III => Precorrin 2. 2 S-Adenosyl-L-methionine + Uroporphyrinogen III <=> 2 S-Adenosyl-L-homocysteine + Precorrin 2 (R03194, EC 2.1.1.107). Catalysed by uroporphyrin-III C-methyltransferase / precorrin-2 dehydrogenase / sirohydrochlorin ferrochelatase: cobA (DDW44_01840); uroporphyrinogen III methyltransferase / synthase: DDW44_17180.
7. Precorrin 2 => Sirohydrochlorin. Precorrin 2 + NAD+ <=> Sirohydrochlorin + NADH + H+ (R03947, EC 1.3.1.76). Catalysed by uroporphyrin-III C-methyltransferase / precorrin-2 dehydrogenase / sirohydrochlorin ferrochelatase: cobA.
8. Sirohydrochlorin => Siroheme. Siroheme + 2 H+ <=> Fe2+ + Sirohydrochlorin (R02864, EC 4.99.1.4). Catalysed by uroporphyrin-III C-methyltransferase / precorrin-2 dehydrogenase / sirohydrochlorin ferrochelatase: cobA.

Reaction sequence 4 (genes listed for only part of it):
1. Uroporphyrinogen III => Precorrin 2. Reaction R03194 (cobA, DDW44_17180), as in step 6 of reaction sequence 3.
2. Precorrin 2 => Precorrin 3A. S-Adenosyl-L-methionine + Precorrin 2 <=> S-Adenosyl-L-homocysteine + Precorrin 3A + H+ (R03948, EC 2.1.1.130). Catalysed by precorrin-2 C20-methyltransferase / precorrin-3B C17-methyltransferase: DDW44_05000.
3. Precorrin 3A => Precorrin 3B. Precorrin 3A + Oxygen + NADH + H+ <=> Precorrin 3B + NAD+ + H2O (R05217, EC 1.14.13.83). Catalysed by precorrin-3B synthase: DDW44_05010.
4. Precorrin 3B => Precorrin 4. S-Adenosyl-L-methionine + Precorrin 3B <=> S-Adenosyl-L-homocysteine + Precorrin 4 (R05180, EC 2.1.1.131). Catalysed by precorrin-2 C20-methyltransferase / precorrin-3B C17-methyltransferase: DDW44_05000.
5. Precorrin 4 => Precorrin 5. S-Adenosyl-L-methionine + Precorrin 4 <=> S-Adenosyl-L-homocysteine + Precorrin 5 (R05181, EC 2.1.1.133). Catalysed by precorrin-4/cobalt-precorrin-4 C11-methyltransferase: cobM (DDW44_04990).
6. Precorrin 5 => Precorrin 6X. Reaction R05219. No gene is listed for this step.
7. Precorrin 6X => Precorrin 6Y. Precorrin 6Y + NADP+ <=> Precorrin 6X + NADPH + H+ (R05150, EC 1.3.1.54). Catalysed by precorrin-6A/cobalt-precorrin-6A reductase: DDW44_04995.
8. Precorrin 6Y => Precorrin 8X. 2 S-Adenosyl-L-methionine + Precorrin 6Y <=> 2 S-Adenosyl-L-homocysteine + Precorrin 8X + CO2 (R05149, EC 2.1.1.132). Catalysed by precorrin-6B C5,15-methyltransferase / cobalt-precorrin-6B C5,C15-methyltransferase: cbiE (DDW44_01850), DDW44_04985.
9. Precorrin 8X <=> Hydrogenobyrinate (R05177, EC 5.4.99.61). Catalysed by precorrin-8X/cobalt-precorrin-8 methylmutase: DDW44_05005.
10. Hydrogenobyrinate => Hydrogenobyrinate a,c diamide. Hydrogenobyrinate + 2 L-Glutamine + 2 ATP + 2 H2O <=> Hydrogenobyrinate a,c diamide + 2 Orthophosphate + 2 L-Glutamate + 2 ADP (R05224, EC 6.3.5.9). Catalysed by cobyrinic acid a,c-diamide synthase: DDW44_02675.
11. Hydrogenobyrinate a,c diamide => Cob(II)yrinate a,c diamide. Hydrogenobyrinate a,c diamide + Cobalt ion + ATP + H2O <=> Cob(II)yrinate a,c diamide + Orthophosphate + ADP + H+ (R05227, EC 6.6.1.2). Catalysed by cobaltochelatase CobN: DDW44_05015.

Reaction sequence 5 (genes listed for only part of it):
1. Cob(II)yrinate a,c diamide => Adenosyl cobyrinate a,c diamide. 2 ATP + 2 Cob(II)yrinate a,c diamide + [Reduced NADPH---hemoprotein reductase] <=> 2 Triphosphate + 2 Adenosyl cobyrinate a,c diamide + [Oxidized NADPH---hemoprotein reductase] (R12184, EC 2.5.1.17). Catalysed by cob(I)alamin adenosyltransferase: DDW44_21100; cob(I)alamin adenosyltransferase: cobO (DDW44_02670).
2. Adenosyl cobyrinate a,c diamide => Adenosyl cobyrinate hexaamide. Adenosyl cobyrinate a,c diamide + 4 L-Glutamine + 4 ATP + 4 H2O <=> Adenosyl cobyrinate hexaamide + 4 L-Glutamate + 4 Orthophosphate + 4 ADP (R05225, EC 6.3.5.10). Catalysed by adenosylcobyric acid synthase: DDW44_02660.
3. Adenosyl cobyrinate hexaamide => Adenosyl cobinamide. Reaction R07302. No gene is listed for this step.
4. Adenosyl cobinamide => Adenosyl cobinamide phosphate. Adenosyl cobinamide + ATP <=> Adenosyl cobinamide phosphate + ADP (R05221, EC 2.7.1.156). Catalysed by adenosylcobinamide kinase / adenosylcobinamide-phosphate guanylyltransferase: DDW44_04165. Alternatively: Adenosyl cobinamide + GTP <=> Adenosyl cobinamide phosphate + GDP (R06558, EC 2.7.1.156). Catalysed by adenosylcobinamide kinase / adenosylcobinamide-phosphate guanylyltransferase: DDW44_04165.
5. Adenosyl cobinamide phosphate => Adenosine-GDP-cobinamide. Adenosyl cobinamide phosphate + GTP <=> Adenosine-GDP-cobinamide + Diphosphate (R05222, EC 2.7.7.62). Catalysed by adenosylcobinamide kinase / adenosylcobinamide-phosphate guanylyltransferase: DDW44_04165.
6. New starting compound: Dimethylbenzimidazole => N1-(5-Phospho-alpha-D-ribosyl)-5,6-dimethylbenzimidazole. Nicotinate D-ribonucleotide + Dimethylbenzimidazole <=> Nicotinate + N1-(5-Phospho-alpha-D-ribosyl)-5,6-dimethylbenzimidazole + H+ (R04148, EC 2.4.2.21). Catalysed by nicotinate-nucleotide--dimethylbenzimidazole phosphoribosyltransferase: DDW44_01845, cobT (DDW44_04170).
7. N1-(5-Phospho-alpha-D-ribosyl)-5,6-dimethylbenzimidazole => alpha-Ribazole. N1-(5-Phospho-alpha-D-ribosyl)-5,6-dimethylbenzimidazole + H2O <=> alpha-Ribazole + Orthophosphate (R04594, EC 3.1.3.73). Catalysed by ribonuclease H / adenosylcobalamin/alpha-ribazole phosphatase: DDW44_04700.
8. Adenosine-GDP-cobinamide + alpha-Ribazole => Cobamide coenzyme. Cobamide coenzyme + GMP <=> Adenosine-GDP-cobinamide + alpha-Ribazole (R05223, EC 2.7.8.26). Catalysed by adenosylcobinamide-GDP ribazoletransferase: DDW44_04185.

Further reactions:
- Sirohydrochlorin => Cobalt-sirohydrochlorin. Sirohydrochlorin + Cobalt ion <=> Cobalt-sirohydrochlorin + 2 H+ (R05807, EC 4.99.1.3). Catalysed by sirohydrochlorin cobaltochelatase: DDW44_02680.
- Cobalt-sirohydrochlorin => Cobalt-factor III. Cobalt-sirohydrochlorin + S-Adenosyl-L-methionine <=> Cobalt-factor III + S-Adenosyl-L-homocysteine (R05808, EC 2.1.1.151). Catalysed by precorrin-2 C20-methyltransferase / precorrin-3B C17-methyltransferase: DDW44_05000.
- Cobalt-precorrin 4 => Cobalt-precorrin 5A. Cobalt-precorrin 4 + S-Adenosyl-L-methionine <=> Cobalt-precorrin 5A + S-Adenosyl-L-homocysteine (R05810, EC 2.1.1.271). Catalysed by precorrin-4/cobalt-precorrin-4 C11-methyltransferase: cobM.
- Cobalt-precorrin 6 => Cobalt-dihydro-precorrin 6. Cobalt-precorrin 6 + NADH + H+ <=> Cobalt-dihydro-precorrin 6 + NAD+ (R05812, EC 1.3.1.106). Catalysed by precorrin-6A/cobalt-precorrin-6A reductase: DDW44_04995.
- Cobalt-dihydro-precorrin 6 => Cobalt-precorrin 7. Cobalt-dihydro-precorrin 6 + S-Adenosyl-L-methionine <=> Cobalt-precorrin 7 + S-Adenosyl-L-homocysteine + CO2 (R07774, EC 2.1.1.196). Catalysed by precorrin-6B C5,15-methyltransferase / cobalt-precorrin-6B C5,C15-methyltransferase: cbiE, DDW44_04985.
- Cobalt-precorrin 7 => Cobalt-precorrin 8. Cobalt-precorrin 7 + S-Adenosyl-L-methionine <=> Cobalt-precorrin 8 + S-Adenosyl-L-homocysteine (R07775, EC 2.1.1.289). Catalysed by precorrin-6B C5,15-methyltransferase / cobalt-precorrin-6B C5,C15-methyltransferase: cbiE, DDW44_04985.
- Cobalt-precorrin 8 <=> Cobyrinate (R05814, EC 5.4.99.60). Catalysed by precorrin-8X/cobalt-precorrin-8 methylmutase: DDW44_05005.
- Cobyrinate => Cob(II)yrinate a,c diamide. Cobyrinate + 2 L-Glutamine + 2 ATP + 2 H2O <=> Cob(II)yrinate a,c diamide + 2 L-Glutamate + 2 ADP + 2 Orthophosphate (R05815, EC 6.3.5.11). Catalysed by cobyrinic acid a,c-diamide synthase: DDW44_02675.
- Cob(I)yrinate a,c diamide => Adenosyl cobyrinate a,c diamide. Cob(I)yrinate a,c diamide + ATP <=> Adenosyl cobyrinate a,c diamide + Triphosphate (R05220, EC 2.5.1.17). Catalysed by cob(I)alamin adenosyltransferase: DDW44_21100; cob(I)alamin adenosyltransferase: cobO.
- Uroporphyrinogen I => Coproporphyrinogen I. Uroporphyrinogen I <=> Coproporphyrinogen I + 4 CO2 (R04972, EC 4.1.1.37). Catalysed by uroporphyrinogen decarboxylase: DDW44_24455.
- Protoporphyrin => Magnesium protoporphyrin. ATP + Protoporphyrin + Magnesium cation + H2O <=> ADP + Orthophosphate + Magnesium protoporphyrin + 2 H+ (R03877, EC 6.6.1.1). Catalysed by magnesium chelatase subunit D: DDW44_02665.
- Fe2+ => Fe3+. Oxygen + 4 Fe2+ + 4 H+ <=> 4 Fe3+ + 2 H2O (R00078, EC 1.16.3.1). Catalysed by bacterioferritin: bfr (DDW44_03885); multicopper oxidase: DDW44_04495.
- Biliverdin => Bilirubin. Bilirubin + Oxidised coenzyme F420-(gamma-Glu)n <=> Biliverdin + Reduced coenzyme F420-(gamma-Glu)n (R12481, EC 1.3.98.-). Catalysed by F420H(2)-dependent biliverdin reductase: DDW44_05355.
- Heme => Heme O. Heme + H2O + trans,trans-Farnesyl diphosphate <=> Heme O + Diphosphate (R07411, EC 2.5.1.141). Catalysed by heme o synthase: DDW44_02870.
- Heme O => Heme A. Heme O + H2O + 2 Acceptor <=> Heme A + 2 Reduced acceptor (R07412, EC 1.17.99.9). Catalysed by heme a synthase: DDW44_02855.
- Heme => Biliverdin + Fe2+. Heme + 6 Reduced ferredoxin + 3 Oxygen + 6 H+ <=> Biliverdin + Fe2+ + CO + 6 Oxidized ferredoxin + 3 H2O (R11579, EC 1.14.15.20). Catalysed by heme oxygenase (biliverdin-producing, ferredoxin): DDW44_04565.
- Cob(I)alamin => Cobamide coenzyme. ATP + Cob(I)alamin <=> Triphosphate + Cobamide coenzyme (R01492, EC 2.5.1.17). Catalysed by cob(I)alamin adenosyltransferase: DDW44_21100; cob(I)alamin adenosyltransferase: cobO.
- Cobinamide => Adenosyl cobinamide. ATP + Cobinamide <=> Triphosphate + Adenosyl cobinamide (R07268, EC 2.5.1.17). Catalysed by cob(I)alamin adenosyltransferase: DDW44_21100; cob(I)alamin adenosyltransferase: cobO.

Name of this pathway: Porphyrin metabolism - Streptomyces tirandamycinicus
KEGG pathway stir00860
Class: Metabolism > Metabolism of cofactors and vitamins

Porphyrins are a group of chemical compounds with the backbone ring structure consisting of four linked pyrrole units. Metal complexes of porphyrins, as well as those of corrinoids with the one-carbon shorter ring structure, play important biological roles. They include iron-containing heme, magnesium-containing chlorophyll, nickel-containing coenzyme F430 and cobalt-containing cobamide (such as vitamin B12 coenzyme) as shown in this map.

Modules complete in this genome:
- Heme biosynthesis, plants and bacteria, glutamate => heme (M00121)
- Siroheme biosynthesis, glutamyl-tRNA => siroheme (M00846)
- Heme biosynthesis, bacteria, glutamyl-tRNA => coproporphyrin III => heme (M00926)
